A KEGG organism pathway
Organism: Shewanella denitrificans (Prokaryotes > Bacteria > other Gammaproteobacteria > Shewanella)
Projected from a reference pathway through KEGG orthologs, so not all of it need apply to this organism.

[Reaction sequence 1]
Step 1: Sulfate <=> Adenylyl sulfate. ATP + Sulfate <=> Diphosphate + Adenylyl sulfate (R00529, EC 2.7.7.4). Catalysed by sulfate adenylyltransferase subunit 1: Sden_0960; sulfate adenylyltransferase subunit 2: Sden_0959.
Step 2: Adenylyl sulfate => 3'-Phosphoadenylyl sulfate. ATP + Adenylyl sulfate <=> ADP + 3'-Phosphoadenylyl sulfate (R00509, EC 2.7.1.25). Catalysed by adenylylsulfate kinase: Sden_0962.
Step 3: 3'-Phosphoadenylyl sulfate => Sulfite. Thioredoxin + 3'-Phosphoadenylyl sulfate <=> Thioredoxin disulfide + Sulfite + Adenosine 3',5'-bisphosphate (R02021, EC 1.8.4.8). Catalysed by phosphoadenosine phosphosulfate reductase: Sden_0934.
Step 4: Sulfite <=> Hydrogen sulfide. Hydrogen sulfide + 3 NADP+ + 3 H2O <=> Sulfite + 3 NADPH + 3 H+ (R00858, EC 1.8.1.2). Catalysed by sulfite reductase (NADPH) flavoprotein alpha-component: Sden_0932; sulfite reductase (NADPH) hemoprotein beta-component: Sden_0933.

[Reaction sequence 2]
Step 1: L-Serine => O-Acetyl-L-serine. L-Serine + Acetyl-CoA <=> O-Acetyl-L-serine + CoA (R00586, EC 2.3.1.30). Catalysed by serine O-acetyltransferase: Sden_1456.
Step 2: O-Acetyl-L-serine + Hydrogen sulfide => L-Cysteine. O-Acetyl-L-serine + Hydrogen sulfide <=> L-Cysteine + Acetate (R00897, EC 2.5.1.47). Catalysed by cysteine synthase: Sden_2520.

[Further reactions]
  3-(Methylthio)propanoyl-CoA => 3-(Methylthio)acryloyl-CoA. 3-(Methylthio)propanoyl-CoA + Acceptor <=> 3-(Methylthio)acryloyl-CoA + Reduced acceptor (R11130, EC 1.3.99.41). Catalysed by 3-(methylsulfanyl)propanoyl-CoA dehydrogenase: Sden_1761.
  3'-Phosphoadenylyl sulfate => Adenylyl sulfate. 3'-Phosphoadenylyl sulfate + H2O <=> Adenylyl sulfate + Orthophosphate (R00508, EC 3.1.3.7). Catalysed by 3'(2'), 5'-bisphosphate nucleotidase: Sden_0225, Sden_2611.
  O-Succinyl-L-homoserine + Hydrogen sulfide => Succinate + L-Homocysteine. O-Succinyl-L-homoserine + Hydrogen sulfide <=> L-Homocysteine + Succinate (R01288, EC 2.5.1.48). Catalysed by cystathionine gamma-synthase: Sden_0615.
  Thiosulfate => Sulfite. Thiosulfate + Cyanide ion <=> Sulfite + Thiocyanate (R01931, EC 2.8.1.1). Catalysed by thiosulfate sulfurtransferase: Sden_3617; thiosulfate sulfurtransferase: Sden_1410.
  L-Homoserine => O-Succinyl-L-homoserine. Succinyl-CoA + L-Homoserine <=> CoA + O-Succinyl-L-homoserine (R01777, EC 2.3.1.46). Catalysed by homoserine O-succinyltransferase/O-acetyltransferase: Sden_2588.

This pathway is Sulfur metabolism - Shewanella denitrificans.
KEGG pathway sdn00920
Class: Metabolism > Energy metabolism

[Modules complete in this genome]
  Cysteine biosynthesis, serine => cysteine (M00021)
  Assimilatory sulfate reduction, sulfate => H2S (M00176)
